Cobalamin transport and metabolism - Denitrovibrio acetiphilus
KEGG pathway dap04980
Organism: Denitrovibrio acetiphilus (Prokaryotes > Bacteria > Deferribacterota > Denitrovibrio)
The steps and any description are KEGG's general ones. This genome's genes are matched to them by orthology.
Class: Organismal Systems > Digestive system

## Interactions and regulation (reference wiring, genes placed by orthology)
Dacet_1154 [MMAB] activates Cob(II)alamin by binding.
Cobamide coenzyme activates Dacet_1930 [MUT].
Cobamide coenzyme binds Dacet_1929 [MMAA].
Dacet_1929 [MMAA] binds Dacet_1930 [MUT].

## Genes
Dacet_1154: ATP/cobalamin adenosyltransferase [K00798; EC 2.5.1.17]
Dacet_1929: LAO/AO transport system ATPase [K07588; EC 3.6.5.-]
Dacet_1930: methylmalonyl-CoA mutase, large subunit [K01847; EC 5.4.99.2]
Dacet_0864: methionine synthase [K00548; EC 2.1.1.13]
